Organism: Agromyces fucosus. Proteins placed by automatic annotation (unreviewed entries).

Sub-pathway: phenylpyruvate from prephenate
Step 1 of 1: prephenate dehydratase (EC 4.2.1.51). Genes: pheA (ESP57_09155, A0A4Q2JPW4)
  prephenate + H(+) = 3-phenylpyruvate + CO2 + H2O [RHEA:21648]

Pathway: L-phenylalanine biosynthesis (amino-acid biosynthesis) in Agromyces fucosus.
